Pyridoxal 5'-phosphate salvage in Arminella tubonensis

Class: Cofactor metabolism. Proteins placed by automatic annotation (unreviewed entries).

Sub-pathway: pyridoxal 5'-phosphate from pyridoxine 5'-phosphate
Step 1 of 1: pyridoxal 5'-phosphate synthase (EC 1.4.3.5). Genes: pdxH (CPY51_26915, A0A2W4CEH0)
  pyridoxine 5'-phosphate + O2 = pyridoxal 5'-phosphate + H2O2 [RHEA:15149]
  pyridoxamine 5'-phosphate + O2 + H2O = pyridoxal 5'-phosphate + H2O2 + NH4(+) [RHEA:15817]
